jasmonic acid biosynthesis

Organism: Setaria italica
Source: SetariaCyc table of 20230103 (computationally predicted pathway/genome database)

Steps:
1. dioxygen + α-linolenate => 13(S)-HPOTE (EC 1.13.11.12; RXN-1321)
   enzyme: linolenate 13S-lipoxygenase, encoded by Seita.9G518800, Seita.1G050700, Seita.6G205300, Seita.7G113700, Seita.4G215400
2. 13(S)-HPOTE => H2O + (9Z,13S,15Z)-12,13-epoxyoctadeca-9,11,15-trienoate (EC 4.2.1.92; RXN1F-19)
   enzyme: allene oxide synthase, encoded by Seita.9G483700, Seita.9G483800, Seita.9G077900, Seita.1G033200, Seita.1G033100, Seita.7G049800
3. (9Z,13S,15Z)-12,13-epoxyoctadeca-9,11,15-trienoate => 12-oxo-cis-10,15-phytodienoate (EC 5.3.99.6; ALLENE-OXIDE-CYCLASE-RXN)
   enzyme: allene oxide cyclase, encoded by Seita.9G357200
4. H+ + NADPH + 12-oxo-cis-10,15-phytodienoate => NADP+ + 3-oxo-2-(cis-2'-pentenyl)-cyclopentane-1-octanoate (EC 1.3.1.42; 12-OXOPHYTODIENOATE-REDUCTASE-RXN)
   enzyme: 12-oxophytodienoate reductase, encoded by Seita.5G169400, Seita.5G169500, Seita.1G196700, Seita.6G173700, Seita.7G109800, Seita.7G110200, Seita.7G110100, Seita.4G078400, Seita.4G077800, Seita.4G078000, Seita.4G077900, Seita.4G078200, Seita.4G078100, Seita.4G078300, Seita.3G070700, Seita.8G180100
5. 3-oxo-2-(cis-2'-pentenyl)-cyclopentane-1-octanoate + coenzyme A + ATP => 3-oxo-2-(cis-2'-pentenyl)-cyclopentane-1-octanoyl-CoA + AMP + diphosphate (EC 6.2.1; RXN-10695)
   enzyme: 3-oxo-2-(2'-[Z]-pentenyl)cyclopentane-1-octanoate CoA ligase, encoded by Seita.5G416900, Seita.9G184100, Seita.9G184000, Seita.9G552000, Seita.9G186400, Seita.9G188700, Seita.9G537100, Seita.9G184200, Seita.9G306300, Seita.1G371900, Seita.4G144800, Seita.3G265100, Seita.8G111200
6. 3-oxo-2-(cis-2'-pentenyl)-cyclopentane-1-octanoyl-CoA + dioxygen => 3-oxo-2-(cis-2'-pentenyl)-cyclopentane-1-(E-octa-2-enoyl)-CoA + hydrogen peroxide (EC 1.3.3.6; RXN-10696)
   enzyme: fatty-acyl coenzyme A oxidase, encoded by Seita.4G002200, Seita.4G065000
7. 3-oxo-2-(cis-2'-pentenyl)-cyclopentane-1-(E-octa-2-enoyl)-CoA + H2O => 3-oxo-2-(cis-2'-pentenyl)-cyclopentane-1-(3R-hydroxyoctanoyl)-CoA (EC 4.2.1.17; RXN-10697)
   no enzyme is linked to this step in the database
8. NAD+ + 3-oxo-2-(cis-2'-pentenyl)-cyclopentane-1-(3R-hydroxyoctanoyl)-CoA => NADH + H+ + 3-oxo-2-(cis-2'-pentenyl)-cyclopentane-1-(3-oxooctanoyl)-CoA (EC 1.1.1.35; RXN-10698)
   no enzyme is linked to this step in the database
9. 3-oxo-2-(cis-2'-pentenyl)-cyclopentane-1-(3-oxooctanoyl)-CoA + coenzyme A => 3-oxo-2-(cis-2'-pentenyl)-cyclopentane-1-hexanoyl-CoA + acetyl-CoA (EC 2.3.1.16; RXN-10699)
   no enzyme is linked to this step in the database
10. 3-oxo-2-(cis-2'-pentenyl)-cyclopentane-1-hexanoyl-CoA + dioxygen => 3-oxo-2-(cis-2'-pentenyl)-cyclopentane-1-(E-hexa-2-enoyl)-CoA + hydrogen peroxide (EC 1.3.3.6; RXN-10706)
   enzyme: fatty-acyl coenzyme A oxidase, encoded by Seita.4G002200, Seita.4G065000
11. 3-oxo-2-(cis-2'-pentenyl)-cyclopentane-1-(E-hexa-2-enoyl)-CoA + H2O => 3-oxo-2-(cis-2'-pentenyl)-cyclopentane-1-(3R-hydroxyhexanoyl)-CoA (EC 4.2.1.17; RXN-10704)
   no enzyme is linked to this step in the database
12. NAD+ + 3-oxo-2-(cis-2'-pentenyl)-cyclopentane-1-(3R-hydroxyhexanoyl)-CoA => NADH + H+ + 3-oxo-2-(cis-2'-pentenyl)-cyclopentane-1-(3-oxohexanoyl)-CoA (EC 1.1.1.35; RXN-10702)
   no enzyme is linked to this step in the database
13. 3-oxo-2-(cis-2'-pentenyl)-cyclopentane-1-(3-oxohexanoyl)-CoA + coenzyme A => 3-oxo-2-(cis-2'-pentenyl)-cyclopentane-1-butanoyl-CoA + acetyl-CoA (EC 2.3.1.16; RXN-10700)
   no enzyme is linked to this step in the database
14. 3-oxo-2-(cis-2'-pentenyl)-cyclopentane-1-butanoyl-CoA + dioxygen => 3-oxo-2-(cis-2'-pentenyl)-cyclopentane-1-(E-buta-2-enoyl)-CoA + hydrogen peroxide (EC 1.3.3.6; RXN-10707)
   no enzyme is linked to this step in the database
15. 3-oxo-2-(cis-2'-pentenyl)-cyclopentane-1-(E-buta-2-enoyl)-CoA + H2O => 3-oxo-2-(cis-2'-pentenyl)-cyclopentane-1-(3R-hydroxybutanoyl)-CoA (EC 4.2.1.17; RXN-10705)
   no enzyme is linked to this step in the database
16. NAD+ + 3-oxo-2-(cis-2'-pentenyl)-cyclopentane-1-(3R-hydroxybutanoyl)-CoA => NADH + H+ + 3-oxo-2-(cis-2'-pentenyl)-cyclopentane-1-(3-oxobutanoyl)-CoA (EC 1.1.1.35; RXN-10703)
   no enzyme is linked to this step in the database
17. 3-oxo-2-(cis-2'-pentenyl)-cyclopentane-1-(3-oxobutanoyl)-CoA + coenzyme A => (+)-7-epi-jasmonoyl-CoA + acetyl-CoA (EC 2.3.1.16; RXN-10701)
   no enzyme is linked to this step in the database
18. (+)-7-epi-jasmonoyl-CoA + H2O => H+ + (+)-7-epi-jasmonate + coenzyme A (EC 3.1.2.20; RXN-10708)
   no enzyme is linked to this step in the database
19. (+)-7-epi-jasmonate <=> (-)-jasmonate (RXN-745; spontaneous)

Genes (43): Seita.9G518800, Seita.1G050700, Seita.6G205300, Seita.7G113700, Seita.4G215400, Seita.9G483700, Seita.9G483800, Seita.9G077900, Seita.1G033200, Seita.1G033100, Seita.7G049800, Seita.9G357200, Seita.5G169400, Seita.5G169500, Seita.1G196700, Seita.6G173700, Seita.7G109800, Seita.7G110200, Seita.7G110100, Seita.4G078400, Seita.4G077800, Seita.4G078000, Seita.4G077900, Seita.4G078200, Seita.4G078100, Seita.4G078300, Seita.3G070700, Seita.8G180100, Seita.5G416900, Seita.9G184100, Seita.9G184000, Seita.9G552000, Seita.9G186400, Seita.9G188700, Seita.9G537100, Seita.9G184200, Seita.9G306300, Seita.1G371900, Seita.4G144800, Seita.3G265100, Seita.8G111200, Seita.4G002200, Seita.4G065000

Identifier: PWY-735
Synonyms: jasmonate biosynthesis
Pathway class: Jasmonate Biosynthesis; Fatty Acid Derivative Biosynthesis
Evidence in the reference record: computational

Summary (from the reference record of this pathway):
Jasmonic acid (JA), its cyclic precursors and derivatives are collectively referred to as jasmonates (JAs). Jasmonates are important intracellular regulators mediating diverse developmental processes, such as seed germination, flower and fruit development, leaf abscission, and senescence [PMID 11607536]. In addition, jasmonates induce plant defense responses against a group of pathogens [PMID 10066616] and mechanical or herbivorous insect-driven wounding [PMID 1594598]. JA biosynthesis starts with the conversion of linolenate to 12-oxo-phytodienoate (OPDA) in the chloroplast, by sequential actions of lipoxygenase (LOX), allene oxide synthase (AOS) and allene oxide cyclase (AOC). OPDA once formed in the chloroplast needs to be transported into the peroxisome where it is reduced by OPDA reductase to give rise to 3-oxo-2(cis-2'-pentenyl)-cyclopentane-1-octanoate (OPC8). OPC8, in its CoA form, is converted to JA by shortening six carbons from the octanoate side chain via three cycles of beta oxidation. The final steps of JA synthesis is catalyzed by three core enzymes of the beta-oxidation cycle, acyl-CoA oxidase (ACX), multifunctional protein containing 2-trans-enoyl-CoA hydratase and 3-hydroxyacyl-CoA dehydrogenase activities, and 3-ketoacyl-CoA thiolase (KAT). JA biosynthesis is regulated at the transcriptional level. Strong correlation of gene expression of the Arabidopsis OPR3 (At2g06050) with 13-LOX (At1g72520, At1g17420), AOC (At3g25780), AOS (At5g42650) and OPCL1 (At1g20510) was reported in [PMID 16963437].
